Membrane Lipid Metabolism in Desemzia incerta DSM 20581
Subsystem of EMBL GEMs Desemzia incerta DSM 20581, a genome-scale metabolic model of Desemzia incerta DSM 20581. It holds 39 reactions and 9 genes.
The model file names no subsystems; reactions are grouped by the subsystem or pathway that their identifiers have in BiGG, VMH, KEGG or MetaCyc, so a group may be only a fragment of its pathway.

1. Acyl-CoA dehydrogenase (butanoyl-CoA) (ACOAD1f), EC 1.3.99.3
   Butanoyl-CoA + FAD <-> Crotonoyl-CoA + FADH2  (cytosol)
   Genes: WP_092480716.1

2. 3-hydroxyacyl-CoA dehydratase (3-hydroxybutanoyl-CoA) (ECOAH1), EC 4.2.1.55
   (S)-3-Hydroxybutanoyl-CoA <-> Crotonoyl-CoA + H2O  (cytosol)
   Genes: WP_092480714.1

3. Acyl-CoA dehydrogenase (hexanoyl-CoA) (ACOAD2f), EC 1.3.99.3
   FAD + Hexanoyl-CoA (n-C6:0CoA) <-> FADH2 + Trans-Hex-2-enoyl-CoA  (cytosol)
   Genes: WP_092480716.1

4. 3-hydroxyacyl-CoA dehydratase (3-hydroxyhexanoyl-CoA) (ECOAH2), EC 4.2.1.74
   (S)-3-Hydroxyhexanoyl-CoA <-> H2O + Trans-Hex-2-enoyl-CoA  (cytosol)
   Genes: WP_092480714.1

5. Acyl-CoA dehydrogenase (octanoyl-CoA) (ACOAD3f), EC 1.3.99.3
   FAD + Octanoyl-CoA (n-C8:0CoA) <-> FADH2 + Trans-Oct-2-enoyl-CoA  (cytosol)
   Genes: WP_092480716.1

6. 3-hydroxyacyl-CoA dehydratase (3-hydroxyoctanoyl-CoA) (ECOAH3), EC 4.2.1.74
   (S)-3-Hydroxyoctanoyl-CoA <-> H2O + Trans-Oct-2-enoyl-CoA  (cytosol)
   Genes: WP_092480714.1

7. Acyl-CoA dehydrogenase (decanoyl-CoA) (ACOAD4f), EC 1.3.99.3
   Decanoyl-CoA (n-C10:0CoA) + FAD <-> Trans-Dec-2-enoyl-CoA + FADH2  (cytosol)
   Genes: WP_092480716.1

8. 3-hydroxyacyl-CoA dehydratase (3-hydroxydecanoyl-CoA) (ECOAH4), EC 4.2.1.74
   (S)-3-Hydroxydecanoyl-CoA <-> Trans-Dec-2-enoyl-CoA + H2O  (cytosol)
   Genes: WP_092480714.1

9. Acyl-CoA dehydrogenase (dodecanoyl-CoA) (ACOAD5f), EC 1.3.99.3
   Dodecanoyl-CoA (n-C12:0CoA) + FAD -> Trans-Dodec-2-enoyl-CoA + FADH2  (cytosol)
   Genes: WP_092480716.1

10. 3-hydroxyacyl-CoA dehydratase (3-hydroxydodecanoyl-CoA) (ECOAH5), EC 4.2.1.74
   (S)-3-Hydroxydodecanoyl-CoA <-> Trans-Dodec-2-enoyl-CoA + H2O  (cytosol)
   Genes: WP_092480714.1

11. Acyl-CoA dehydrogenase (tetradecanoyl-CoA) (ACOAD6f), EC 1.3.99.3
   FAD + Tetradecanoyl-CoA (n-C14:0CoA) <-> FADH2 + Trans-Tetradec-2-enoyl-CoA  (cytosol)
   Genes: WP_092480716.1

12. 3-cis-2-trans-enoyl-CoA isomerase (CTECOAI6), EC 5.3.3.8
   Tetradecenoyl-CoA (n-C14:1CoA) <-> Trans-Tetradec-2-enoyl-CoA  (cytosol)
   Genes: WP_092479461.1 or WP_092480714.1

13. 3-hydroxyacyl-CoA dehydratase (3-hydroxytetradecanoyl-CoA) (ECOAH6), EC 4.2.1.74
   (S)-3-Hydroxytetradecanoyl-CoA <-> H2O + Trans-Tetradec-2-enoyl-CoA  (cytosol)
   Genes: WP_092480714.1

14. 3-cis-2-trans-enoyl-CoA isomerase (CTECOAI7), EC 5.3.3.8
   Hexadecenoyl-CoA (n-C16:1CoA) <-> Trans-Hexadec-2-enoyl-CoA  (cytosol)
   Genes: WP_092479461.1 or WP_092480714.1

15. Acyl-CoA dehydrogenase (hexadecanoyl-CoA) (ACOAD7f), EC 1.3.99.3
   FAD + Palmitoyl-CoA (n-C16:0CoA) <-> FADH2 + Trans-Hexadec-2-enoyl-CoA  (cytosol)
   Genes: WP_092480716.1

16. 3-hydroxyacyl-CoA dehydratase (3-hydroxyhexadecanoyl-CoA) (ECOAH7), EC 4.2.1.74
   (S)-3-Hydroxyhexadecanoyl-CoA <-> H2O + Trans-Hexadec-2-enoyl-CoA  (cytosol)
   Genes: WP_092480714.1

17. 3-cis-2-trans-enoyl-CoA isomerase (CTECOAI8), EC 5.3.3.8
   Octadecenoyl-CoA (n-C18:1CoA) <-> Trans-Octadec-2-enoyl-CoA  (cytosol)
   Genes: WP_092479461.1 or WP_092480714.1

18. 3-hydroxyacyl-CoA dehydratase (3-hydroxyoctadecanoyl-CoA) (ECOAH8), EC 4.2.1.134
   (S)-3-Hydroxyoctadecanoyl-CoA <-> H2O + Trans-Octadec-2-enoyl-CoA  (cytosol)
   Genes: WP_092480714.1

19. 3-hydroxyacyl-CoA dehydrogenase (acetoacetyl-CoA) (HACD1i), EC 1.1.1.35
   (S)-3-Hydroxybutanoyl-CoA + NAD+ -> Acetoacetyl-CoA + H+ + NADH  (cytosol)
   Genes: WP_092479461.1

20. Acetyl-CoA C-acetyltransferase (ACACT1r), EC 2.3.1.9
   2 Acetyl-CoA <-> Acetoacetyl-CoA + CoA  (cytosol)
   Genes: WP_092480717.1

21. 3-hydroxyacyl-CoA dehydrogenase (3-oxohexanoyl-CoA) (HACD2i), EC 1.1.1.35
   (S)-3-Hydroxyhexanoyl-CoA + NAD+ -> 3-Oxohexanoyl-CoA + H+ + NADH  (cytosol)
   Genes: WP_092479461.1

22. Acetyl-CoA C-acyltransferase (butanoyl-CoA) (r) (ACACT2r), EC 2.3.1.9
   Acetyl-CoA + Butanoyl-CoA <-> 3-Oxohexanoyl-CoA + CoA  (cytosol)
   Genes: WP_092480717.1

23. 3-hydroxyacyl-CoA dehydrogenase (3-oxododecanoyl-CoA) (HACD5i), EC 1.1.1.35
   (S)-3-Hydroxydodecanoyl-CoA + NAD+ -> 3-Oxododecanoyl-CoA + H+ + NADH  (cytosol)
   Genes: WP_092479461.1

24. 3-hydroxyacyl-CoA dehydrogenase (3-oxotetradecanoyl-CoA) (HACD6i), EC 1.1.1.35
   (S)-3-Hydroxytetradecanoyl-CoA + NAD+ -> 3-Oxotetradecanoyl-CoA + H+ + NADH  (cytosol)
   Genes: WP_092479461.1

25. 3-hydroxyacyl-CoA dehydrogenase (3-oxooctadecanoyl-CoA) (HACD8i), EC 1.1.1.35
   (S)-3-Hydroxyoctadecanoyl-CoA + NAD+ -> 3-Oxooctadecanoyl-CoA + H+ + NADH  (cytosol)
   Genes: WP_092479461.1

26. Acetyl-CoA acyltransferase (hexadecanoyl-CoA), (r) (ACACT8r)
   3-Oxooctadecanoyl-CoA + CoA <-> Acetyl-CoA + Palmitoyl-CoA (n-C16:0CoA)  (cytosol)

27. Acetyl-CoA C-acyltransferase (octanoyl-CoA) (r) (ACACT4r), EC 2.3.1.9
   Acetyl-CoA + Octanoyl-CoA (n-C8:0CoA) <-> 3-Oxodecanoyl-CoA + CoA  (cytosol)

28. 3-hydroxyacyl-CoA dehydrogenase (3-oxodecanoyl-CoA) (HACD4), EC 1.1.1.35
   3-Oxodecanoyl-CoA + H+ + NADH <-> (S)-3-Hydroxydecanoyl-CoA + NAD+  (cytosol)

29. 3-hydroxyacyl-CoA dehydrogenase (3-oxodecanoyl-CoA) (HACD4i), EC 1.1.1.35
   (S)-3-Hydroxydecanoyl-CoA + NAD+ -> 3-Oxodecanoyl-CoA + H+ + NADH  (cytosol)
   Genes: WP_092479461.1

30. Acetyl-CoA C-acyltransferase (tetradecanoyl-CoA) (r) (ACACT7r), EC 2.3.1.9
   Acetyl-CoA + Tetradecanoyl-CoA (n-C14:0CoA) <-> 3-Oxohexadecanoyl-CoA + CoA  (cytosol)

31. 3-hydroxyacyl-CoA dehydrogenase (3-oxohexadecanoyl-CoA) (HACD7), EC 1.1.1.35
   3-Oxohexadecanoyl-CoA + H+ + NADH <-> (S)-3-Hydroxyhexadecanoyl-CoA + NAD+  (cytosol)

32. Acetyl-CoA carboxylase (ACCOAC), EC 6.4.1.2
   Acetyl-CoA + ATP + Bicarbonate -> ADP + H+ + Malonyl-CoA + Phosphate  (cytosol)

33. Malonyl-CoA-ACP transacylase (MCOATA), EC 2.3.1.86
   Acyl carrier protein + Malonyl-CoA <-> CoA + Malonyl-[acyl-carrier protein]  (cytosol)
   Genes: WP_092480155.1 and WP_092480986.1

34. Beta-ketoacyl-ACP synthase (KAS14), EC 2.3.1.86
   Acetyl-ACP + H+ + Malonyl-[acyl-carrier protein] -> Acyl carrier protein + Acetoacetyl-ACP + CO2  (cytosol)
   Genes: WP_092479501.1 or WP_092480984.1 or WP_092481050.1

35. Acetyl-CoA ACP transacylase (ACOATA), EC 2.3.1.86
   Acyl carrier protein + Acetyl-CoA <-> Acetyl-ACP + CoA  (cytosol)
   Genes: WP_092479501.1 or WP_092481050.1 or (WP_092480155.1 and WP_092481050.1)

36. Beta-ketoacyl-ACP synthase (2) (KAS15), EC 2.3.1.180
   Acetyl-CoA + H+ + Malonyl-[acyl-carrier protein] -> Acetoacetyl-ACP + CO2 + CoA  (cytosol)
   Genes: WP_092479501.1 or WP_092481050.1

37. Malonyl-ACP decarboxylase (MACPD), EC 4.1.1.87
   H+ + Malonyl-[acyl-carrier protein] -> Acetyl-ACP + CO2  (cytosol)
   Genes: WP_092479501.1 or WP_092481050.1

38. 3-hydroxyacyl-CoA dehydrogenase (3-oxooctanoyl-CoA) (HACD3), EC 1.1.1.35
   3-Oxooctanoyl-CoA + H+ + NADH <-> (S)-3-Hydroxyoctanoyl-CoA + NAD+  (cytosol)

39. 3-hydroxyacyl-CoA dehydrogenase (3-oxooctanoyl-CoA) (HACD3i), EC 1.1.1.35
   (S)-3-Hydroxyoctanoyl-CoA + NAD+ -> 3-Oxooctanoyl-CoA + H+ + NADH  (cytosol)
   Genes: WP_092479461.1